A KEGG organism pathway
Organism: Mycoplasmopsis pulmonis (Prokaryotes > Bacteria > Mycoplasmatota > Mycoplasmopsis)
Derived from the reference map by orthology, which does not show that the pathway is active here.

[Reaction sequence 1 (genes listed for only part of it)]
(1) beta-D-Glucose 6-phosphate => D-Glucono-1,5-lactone 6-phosphate. Reaction R02736 or R10907. No gene is listed for this step.
(2) D-Glucono-1,5-lactone 6-phosphate => 6-Phospho-D-gluconate. Reaction R02035. No gene is listed for this step.
(3) 6-Phospho-D-gluconate => D-Ribulose 5-phosphate. Reaction R01528 or R10221. No gene is listed for this step.
(4) D-Ribulose 5-phosphate <=> D-Xylulose 5-phosphate (R01529, EC 5.1.3.1). Catalysed by ribulose-phosphate 3-epimerase: MYPU_6830.
(5) From the product of step 3: D-Ribulose 5-phosphate <=> D-Ribose 5-phosphate. D-Ribose 5-phosphate <=> D-Ribulose 5-phosphate (R01056, EC 5.3.1.6). Catalysed by ribose 5-phosphate isomerase B: MYPU_6120.
(6) D-Ribose 5-phosphate + D-Xylulose 5-phosphate <=> Sedoheptulose 7-phosphate + D-Glyceraldehyde 3-phosphate. Sedoheptulose 7-phosphate + D-Glyceraldehyde 3-phosphate <=> D-Ribose 5-phosphate + D-Xylulose 5-phosphate (R01641, EC 2.2.1.1). Catalysed by transketolase: MYPU_5110.
(7) Sedoheptulose 7-phosphate + D-Glyceraldehyde 3-phosphate <=> D-Erythrose 4-phosphate + D-Fructose 6-phosphate. Reaction R08575. No gene is listed for this step.
(8) D-Erythrose 4-phosphate + D-Xylulose 5-phosphate <=> D-Fructose 6-phosphate + D-Glyceraldehyde 3-phosphate. D-Fructose 6-phosphate + D-Glyceraldehyde 3-phosphate <=> D-Erythrose 4-phosphate + D-Xylulose 5-phosphate (R01067, EC 2.2.1.1). Catalysed by transketolase: MYPU_5110.
(9) D-Fructose 6-phosphate <=> alpha-D-Glucose 6-phosphate. alpha-D-Glucose 6-phosphate <=> D-Fructose 6-phosphate (R13199, EC 5.3.1.9). Catalysed by glucose-6-phosphate isomerase: MYPU_1310.
(10) alpha-D-Glucose 6-phosphate <=> beta-D-Glucose 6-phosphate (R02739, EC 5.3.1.9). Catalysed by glucose-6-phosphate isomerase: MYPU_1310.

[Reaction sequence 2 (genes listed for only part of it)]
(1) D-Ribulose 5-phosphate + Formaldehyde <=> D-arabino-Hex-3-ulose 6-phosphate. Reaction R05338. No gene is listed for this step.
(2) D-arabino-Hex-3-ulose 6-phosphate <=> D-Fructose 6-phosphate. Reaction R05339. No gene is listed for this step.
(3) D-Fructose 6-phosphate => D-Fructose 1,6-bisphosphate. ATP + D-Fructose 6-phosphate <=> ADP + D-Fructose 1,6-bisphosphate (R00756, EC 2.7.1.11). Catalysed by 6-phosphofructokinase 1: MYPU_6010.
(4) D-Fructose 1,6-bisphosphate <=> D-Glyceraldehyde 3-phosphate. D-Fructose 1,6-bisphosphate <=> Glycerone phosphate + D-Glyceraldehyde 3-phosphate (R01068, EC 4.1.2.13). Catalysed by fructose-bisphosphate aldolase, class II: MYPU_1100, MYPU_3600.

[Further reactions]
* D-Ribose 5-phosphate <=> 5-Phospho-alpha-D-ribose 1-diphosphate. ATP + D-Ribose 5-phosphate <=> AMP + 5-Phospho-alpha-D-ribose 1-diphosphate (R01049, EC 2.7.6.1). Catalysed by ribose-phosphate pyrophosphokinase: MYPU_1270.
* alpha-D-Glucose 6-phosphate <=> beta-D-Fructose 6-phosphate (R02740, EC 5.3.1.9). Catalysed by glucose-6-phosphate isomerase: MYPU_1310.
* alpha-D-Ribose 1-phosphate <=> D-Ribose 5-phosphate (R01057, EC 5.4.2.7). Catalysed by phosphopentomutase: MYPU_2770.
* 2-Deoxy-D-ribose 1-phosphate <=> 2-Deoxy-D-ribose 5-phosphate (R02749, EC 5.4.2.7). Catalysed by phosphopentomutase: MYPU_2770.
* 2-Deoxy-D-ribose 5-phosphate <=> D-Glyceraldehyde 3-phosphate. 2-Deoxy-D-ribose 5-phosphate <=> D-Glyceraldehyde 3-phosphate + Acetaldehyde (R01066, EC 4.1.2.4). Catalysed by deoxyribose-phosphate aldolase: MYPU_3140.

The pathway described above: Pentose phosphate pathway - Mycoplasmopsis pulmonis
KEGG pathway mpu00030
Class: Metabolism > Carbohydrate metabolism

[Modules complete in this genome]
* PRPP biosynthesis, ribose-5P => PRPP (M00005)
